Methylamine degradation in Pseudodesulfovibrio aespoeensis Aspo-2

Class: One-carbon metabolism. Proteins placed by automatic annotation (unreviewed entries).

Other members. Genes: Daes_0510 (E6VXS2), Daes_2892 (E6VY73)
